Organism: Malus domestica
Source: MapMan bin assignment (PLAZA 5.0)

Hydroxylase activities (7):
MD01G1208300, MD04G1239800, MD06G1089200, MD07G1278900, MD12G1257000, MD14G1097800, MD17G1129200

Violaxanthin de-epoxidase (1):
MD12G1255200

Zeaxanthin epoxidase (4):
MD02G1172400, MD02G1318300, MD07G1003000, MD15G1284500

Neoxanthin synthase (4):
MD00G1132400, MD06G1045600, MD06G1045700, MD09G1253000

Neoxanthin cofactor (2):
MD13G1129300, MD16G1129300

MapMan bin: Secondary metabolism > terpenoids > carotenoid biosynthesis > xanthophylls
Identifier: 9.1.6.2
Parent bin: Secondary metabolism > terpenoids > carotenoid biosynthesis
Child terms with annotated genes: Secondary metabolism > terpenoids > carotenoid biosynthesis > xanthophylls > carotenoid hydroxylase activities (7); Secondary metabolism > terpenoids > carotenoid biosynthesis > xanthophylls > violaxanthin de-epoxidase (VDE) (1); Secondary metabolism > terpenoids > carotenoid biosynthesis > xanthophylls > zeaxanthin epoxidase (ZEP) (4); Secondary metabolism > terpenoids > carotenoid biosynthesis > xanthophylls > neoxanthin synthase (ABA4) (4); Secondary metabolism > terpenoids > carotenoid biosynthesis > xanthophylls > neoxanthin biosynthesis cofactor (NXD1) (2)
